CDP-diacylglycerol biosynthesis in Pantoea agglomerans

Class: Phospholipid metabolism. Proteins placed by automatic annotation (unreviewed entries).

Sub-pathway: CDP-diacylglycerol from sn-glycerol 3-phosphate
Step 1 of 3: glycerol-3-phosphate 1-O-acyltransferase (EC 2.3.1.15). Genes: plsB_1 (NCTC9381_04913, A0A379AMV2)
  sn-glycerol 3-phosphate + an acyl-CoA = a 1-acyl-sn-glycero-3-phosphate + CoA [RHEA:15325]
Step 2 of 3: 1-acylglycerol-3-phosphate O-acyltransferase (EC 2.3.1.51). Genes: plsC (NCTC9381_00900, A0A379AAV2)
  a 1-acyl-sn-glycero-3-phosphate + an acyl-CoA = a 1,2-diacyl-sn-glycero-3-phosphate + CoA [RHEA:19709]
Step 3 of 3: phosphatidate cytidylyltransferase (EC 2.7.7.41). Genes: cdsA (C7430_10425, A0A379AKF6)
  a 1,2-diacyl-sn-glycero-3-phosphate + CTP + H(+) = a CDP-1,2-diacyl-sn-glycerol + diphosphate [RHEA:16229]
